Organism: Xenorhabdus thuongxuanensis. Proteins placed by automatic annotation (unreviewed entries).

Sub-pathway: dimethylallyl diphosphate from (2E)-4-hydroxy-3-methylbutenyl diphosphate
Step 1 of 1: 4-hydroxy-3-methylbut-2-enyl diphosphate reductase (EC 1.17.7.4). Genes: ispH (Xentx_02356, A0A1Q5U0L7)
  isopentenyl diphosphate + 2 oxidized [2Fe-2S]-[ferredoxin] + H2O = (2E)-4-hydroxy-3-methylbut-2-enyl diphosphate + 2 reduced [2Fe-2S]-[ferredoxin] + 2 H(+) [RHEA:24488]
  dimethylallyl diphosphate + 2 oxidized [2Fe-2S]-[ferredoxin] + H2O = (2E)-4-hydroxy-3-methylbut-2-enyl diphosphate + 2 reduced [2Fe-2S]-[ferredoxin] + 2 H(+) [RHEA:24825]

Pathway: dimethylallyl diphosphate biosynthesis (isoprenoid biosynthesis) in Xenorhabdus thuongxuanensis.
